# External stimuli response > drought

Organism: Setaria viridis
Source: MapMan bin assignment (PLAZA 5.0)

External stimuli response > drought > stomatal closure signalling (2):
LOC117866697 LOC117846360

Identifier: 26.5
Parent bin: External stimuli response
Child terms with annotated genes: External stimuli response > drought > stomatal closure signalling (2)
